Glycine, serine, alanine, and threonine metabolism in Actinomyces massiliensis F0489
Subsystem of AGORA2 Actinomyces massiliensis F0489, a genome-scale metabolic model of Actinomyces massiliensis F0489, version 2.01. It holds 15 reactions and 17 genes.

- L-aspartate + ATP -> 4-Phospho-L-aspartate + ADP in the cytosol. aspartate kinase, irreversible, encoded by HMPREF1318_RS15340.
- L-Aspartate 4-semialdehyde + NADP+ + phosphate <-> 4-Phospho-L-aspartate + H+ + NADPH in the cytosol. aspartate-semialdehyde dehydrogenase (EC 1.2.1.11), encoded by HMPREF1318_RS12130. MetaNetX MNXR832.
- L-homoserine + NAD+ <-> L-Aspartate 4-semialdehyde + H+ + NADH in the cytosol. homoserine dehydrogenase (NADH) (EC 1.1.1.3), encoded by HMPREF1318_RS14410. MetaNetX MNXR3044.
- L-homoserine + NADP+ <-> L-Aspartate 4-semialdehyde + H+ + NADPH in the cytosol. homoserine dehydrogenase (NADPH) (EC 1.1.1.3), encoded by HMPREF1318_RS14410. MetaNetX MNXR3045.
- ATP + L-homoserine -> ADP + H+ + O-phosphonato-L-homoserine(2-) in the cytosol. homoserine kinase (EC 2.7.1.39), encoded by HMPREF1318_RS14405. Rhea 13988; KEGG R01771; MetaNetX MNXR100737.
- H2O + O-phosphonato-L-homoserine(2-) -> phosphate + L-threonine in the cytosol. Threonine Synthase (EC 4.2.3.1), encoded by HMPREF1318_RS04590. KEGG R01466; MetaNetX MNXR104846.
- L-threonine -> 2-Oxobutanoate + Ammonium in the cytosol. L-Threonine Deaminase (EC 4.3.1.19), encoded by HMPREF1318_RS03895. KEGG R00996; MetaNetX MNXR104714.
- 3-Phospho-D-glycerate + NAD+ <-> 3-phosphonatooxypyruvate(3-) + H+ + NADH in the cytosol. 3-Phospho-D-glycerateNAD+ 2-oxidoreductase (EC 1.1.1.95), encoded by HMPREF1318_RS12815 or HMPREF1318_RS04630. MetaNetX MNXR4184.
- 3-phosphonatooxypyruvate(3-) + L-glutamate -> 2-Oxoglutarate + O-Phospho-L-serine in the cytosol. Phosphoserine Transaminase (EC 2.6.1.52), encoded by HMPREF1318_RS04625. Rhea 14332; KEGG R04173; MetaNetX MNXR103225.
- H2O + O-Phospho-L-serine -> phosphate + L-serine in the cytosol. Phosphoserine Phosphatase (L-Serine) (EC 3.1.3.3), encoded by HMPREF1318_RS00475 or HMPREF1318_RS13680 or HMPREF1318_RS07925. Rhea 21211; KEGG R00582; MetaNetX MNXR103260.
- L-serine + 5,6,7,8-Tetrahydrofolate <-> Glycine + H2O + 5,10-Methylenetetrahydrofolate in the cytosol. Glycine Hydroxymethyltransferase, Reversible (EC 2.1.2.1), encoded by HMPREF1318_RS00815. Rhea 15484; KEGG R00945; MetaNetX MNXR100142.
- Glycine + H+ + Lipoylprotein -> S-Aminomethyldihydrolipoylprotein + CO2 in the cytosol. glycine-cleavage complex (EC 1.4.4.2), encoded by HMPREF1318_RS10980. MetaNetX MNXR55549.
- S-Aminomethyldihydrolipoylprotein + 5,6,7,8-Tetrahydrofolate -> Dihydrolipolprotein + 5,10-Methylenetetrahydrofolate + Ammonium in the cytosol. glycine cleavage complex (EC 2.1.2.10), encoded by HMPREF1318_RS10975 and HMPREF1318_RS10970. MetaNetX MNXR82977.
- Dihydrolipolprotein + NAD+ -> H+ + Lipoylprotein + NADH in the cytosol. glycine-cleavage complex (EC 1.8.1.4), encoded by (HMPREF1318_RS10970 and HMPREF1318_RS10980) or (HMPREF1318_RS10970 and unknown genes. MetaNetX MNXR2572.
- D-serine -> Ammonium + Pyruvate in the cytosol. d_Serine deaminase (EC 4.3.1.18), encoded by HMPREF1318_RS04340. MetaNetX MNXR84189.

Genes: HMPREF1318_RS12130, HMPREF1318_RS15340, HMPREF1318_RS10980, HMPREF1318_RS10975, HMPREF1318_RS10970, HMPREF1318_RS00815, HMPREF1318_RS14410, HMPREF1318_RS14405, HMPREF1318_RS12815, HMPREF1318_RS04630, HMPREF1318_RS04625, HMPREF1318_RS00475, HMPREF1318_RS13680, HMPREF1318_RS07925, HMPREF1318_RS04340, HMPREF1318_RS03895, HMPREF1318_RS04590